# Lysine degradation - Fructilactobacillus carniphilus
KEGG pathway fcp00310
Organism: Fructilactobacillus carniphilus (Prokaryotes > Bacteria > Bacilli > Fructilactobacillus)
The steps and any description are KEGG's general ones. This genome's genes are matched to them by orthology.
Only part of this genome's gene assignments is listed here.
Class: Metabolism > Amino acid metabolism

Reactions:
* Acetoacetyl-CoA => Acetyl-CoA. 2 Acetyl-CoA <=> CoA + Acetoacetyl-CoA (R00238, EC 2.3.1.9). Catalysed by acetyl-CoA C-acetyltransferase: M3M37_06640.
